EMBL GEMs Halanaerobium saccharolyticum subsp saccharolyticum DSM 6643 type strain DSM 6643: Cell Envelope Biosynthesis
Organism: Halanaerobium saccharolyticum subsp saccharolyticum DSM 6643 type strain DSM 6643
103 reactions and 35 genes.
The model file names no subsystems; reactions are grouped by the subsystem or pathway that their identifiers have in BiGG, VMH, KEGG or MetaCyc, so a group may be only a fragment of its pathway.

1. 3-oxoacyl-[acyl-carrier-protein] reductase (n-C4:0) (3OAR40), EC 1.1.1.100
   Acetoacetyl-ACP + H+ + NADPH ⇌ (3R)-3-Hydroxyacyl-[acyl-carrier protein] + NADP+  (cytosol)
   Genes: WP_005488168.1 or WP_005488825.1

2. 3-hydroxyacyl-[acyl-carrier-protein] dehydratase (n-C4:0) (3HAD40), EC 4.2.1.58
   (3R)-3-Hydroxyacyl-[acyl-carrier protein] → But-2-enoyl-[acyl-carrier protein] + H2O  (cytosol)
   Genes: WP_005489364.1

3. Enoyl-[acyl-carrier-protein] reductase (NADH) (n-C4:0) (EAR40x), EC 2.3.1.-
   But-2-enoyl-[acyl-carrier protein] + H+ + NADH → Butyryl-ACP (n-C4:0ACP) + NAD+  (cytosol)
   Genes: WP_005487512.1 or WP_005488826.1

4. 3-oxoacyl-[acyl-carrier-protein] synthase (n-C6:0) (3OAS60), EC 2.3.1.86
   Butyryl-ACP (n-C4:0ACP) + H+ + Malonyl-[acyl-carrier protein] → 3-Oxohexanoyl-[acyl-carrier protein] + Acyl carrier protein + CO2  (cytosol)
   Genes: WP_005487796.1 or WP_005487798.1

5. 3-oxoacyl-[acyl-carrier-protein] reductase (n-C6:0) (3OAR60), EC 2.3.1.86
   3-Oxohexanoyl-[acyl-carrier protein] + H+ + NADPH ⇌ (R)-3-Hydroxyhexanoyl-[acyl-carrier protein] + NADP+  (cytosol)
   Genes: WP_005488168.1 or WP_005488825.1

6. 3-hydroxyacyl-[acyl-carrier-protein] dehydratase (n-C6:0) (3HAD60), EC 4.2.1.59
   (R)-3-Hydroxyhexanoyl-[acyl-carrier protein] → H2O + Trans-Hex-2-enoyl-[acyl-carrier protein]  (cytosol)
   Genes: WP_005489364.1

7. Enoyl-[acyl-carrier-protein] reductase (NADH) (n-C6:0) (EAR60x), EC 2.3.1.-
   H+ + NADH + Trans-Hex-2-enoyl-[acyl-carrier protein] → Hexanoyl-ACP (n-C6:0ACP) + NAD+  (cytosol)
   Genes: WP_005487512.1 or WP_005488826.1

8. 3-oxoacyl-[acyl-carrier-protein] synthase (n-C8:0) (3OAS80), EC 2.3.1.86
   H+ + Hexanoyl-ACP (n-C6:0ACP) + Malonyl-[acyl-carrier protein] → 3-Oxooctanoyl-[acyl-carrier protein] + Acyl carrier protein + CO2  (cytosol)
   Genes: WP_005487796.1 or WP_005487798.1

9. 3-oxoacyl-[acyl-carrier-protein] reductase (n-C8:0) (3OAR80), EC 2.3.1.86
   3-Oxooctanoyl-[acyl-carrier protein] + H+ + NADPH ⇌ (R)-3-Hydroxyoctanoyl-[acyl-carrier protein] + NADP+  (cytosol)
   Genes: WP_005488168.1 or WP_005488825.1

10. 3-hydroxyacyl-[acyl-carrier-protein] dehydratase (n-C8:0) (3HAD80), EC 4.2.1.59
   (R)-3-Hydroxyoctanoyl-[acyl-carrier protein] → H2O + Trans-Oct-2-enoyl-[acyl-carrier protein]  (cytosol)
   Genes: WP_005489364.1

11. Enoyl-[acyl-carrier-protein] reductase (NADH) (n-C8:0) (EAR80x), EC 2.3.1.-
   H+ + NADH + Trans-Oct-2-enoyl-[acyl-carrier protein] → NAD+ + Octanoyl-ACP (n-C8:0ACP)  (cytosol)
   Genes: WP_005487512.1 or WP_005488826.1

12. 3-oxoacyl-[acyl-carrier-protein] synthase (n-C10:0) (3OAS100), EC 2.3.1.86
   H+ + Malonyl-[acyl-carrier protein] + Octanoyl-ACP (n-C8:0ACP) → 3-Oxodecanoyl-[acyl-carrier protein] + Acyl carrier protein + CO2  (cytosol)
   Genes: WP_005487796.1 or WP_005487798.1

13. 3-oxoacyl-[acyl-carrier-protein] reductase (n-C10:0) (3OAR100), EC 2.3.1.86
   3-Oxodecanoyl-[acyl-carrier protein] + H+ + NADPH ⇌ (R)-3-Hydroxydecanoyl-[acyl-carrier protein] + NADP+  (cytosol)
   Genes: WP_005488168.1 or WP_005488825.1

14. 3-hydroxyacyl-[acyl-carrier-protein] dehydratase (n-C10:0) (3HAD100), EC 4.2.1.59
   (R)-3-Hydroxydecanoyl-[acyl-carrier protein] → H2O + Trans-Dec-2-enoyl-[acyl-carrier protein]  (cytosol)
   Genes: WP_005489364.1

15. Enoyl-[acyl-carrier-protein] reductase (NADH) (n-C10:0) (EAR100x), EC 2.3.1.-
   H+ + NADH + Trans-Dec-2-enoyl-[acyl-carrier protein] → Decanoyl-ACP (n-C10:0ACP) + NAD+  (cytosol)
   Genes: WP_005487512.1 or WP_005488826.1

16. 3-oxoacyl-[acyl-carrier-protein] synthase (n-C12:0) (3OAS120), EC 2.3.1.86
   Decanoyl-ACP (n-C10:0ACP) + H+ + Malonyl-[acyl-carrier protein] → 3-Oxododecanoyl-[acyl-carrier protein] + Acyl carrier protein + CO2  (cytosol)
   Genes: WP_005487796.1 or WP_005487798.1

17. 3-oxoacyl-[acyl-carrier-protein] reductase (n-C12:0) (3OAR120), EC 2.3.1.86
   3-Oxododecanoyl-[acyl-carrier protein] + H+ + NADPH ⇌ (R)-3-Hydroxydodecanoyl-[acyl-carrier protein] + NADP+  (cytosol)
   Genes: WP_005488168.1 or WP_005488825.1

18. 3-hydroxyacyl-[acyl-carrier-protein] dehydratase (n-C12:0) (3HAD120), EC 4.2.1.59
   (R)-3-Hydroxydodecanoyl-[acyl-carrier protein] → H2O + Trans-Dodec-2-enoyl-[acyl-carrier protein]  (cytosol)
   Genes: WP_005489364.1

19. Enoyl-[acyl-carrier-protein] reductase (NADH) (n-C12:0) (EAR120x), EC 2.3.1.-
   H+ + NADH + Trans-Dodec-2-enoyl-[acyl-carrier protein] → Dodecanoyl-ACP (n-C12:0ACP) + NAD+  (cytosol)
   Genes: WP_005487512.1 or WP_005488826.1

20. 3-oxoacyl-[acyl-carrier-protein] synthase (n-C14:0) (3OAS140), EC 2.3.1.86
   Dodecanoyl-ACP (n-C12:0ACP) + H+ + Malonyl-[acyl-carrier protein] → 3-Oxotetradecanoyl-[acyl-carrier protein] + Acyl carrier protein + CO2  (cytosol)
   Genes: WP_005487796.1 or WP_005487798.1

21. 3-oxoacyl-[acyl-carrier-protein] reductase (n-C14:0) (3OAR140), EC 2.3.1.86
   3-Oxotetradecanoyl-[acyl-carrier protein] + H+ + NADPH ⇌ (R)-3-Hydroxytetradecanoyl-[acyl-carrier protein] + NADP+  (cytosol)
   Genes: WP_005488168.1 or WP_005488825.1

22. 3-hydroxyacyl-[acyl-carrier-protein] dehydratase (n-C14:0) (3HAD140), EC 4.2.1.59
   (R)-3-Hydroxytetradecanoyl-[acyl-carrier protein] → H2O + Trans-Tetradec-2-enoyl-[acyl-carrier protein]  (cytosol)
   Genes: WP_005489364.1

23. Enoyl-[acyl-carrier-protein] reductase (NADH) (n-C14:0) (EAR140x), EC 2.3.1.-
   H+ + NADH + Trans-Tetradec-2-enoyl-[acyl-carrier protein] → Myristoyl-ACP (n-C14:0ACP) + NAD+  (cytosol)
   Genes: WP_005487512.1 or WP_005488826.1

24. 3-oxoacyl-[acyl-carrier-protein] synthase (n-C16:0) (3OAS160), EC 2.3.1.86
   H+ + Malonyl-[acyl-carrier protein] + Myristoyl-ACP (n-C14:0ACP) → 3-Oxohexadecanoyl-[acyl-carrier protein] + Acyl carrier protein + CO2  (cytosol)
   Genes: WP_005487796.1 or WP_005487798.1

25. 3-oxoacyl-[acyl-carrier-protein] reductase (n-C16:0) (3OAR160), EC 2.3.1.86
   3-Oxohexadecanoyl-[acyl-carrier protein] + H+ + NADPH ⇌ R-3-hydroxypalmitoyl-[acyl-carrier protein] + NADP+  (cytosol)
   Genes: WP_005488168.1 or WP_005488825.1

26. 3-hydroxyacyl-[acyl-carrier-protein] dehydratase (n-C16:0) (3HAD160), EC 4.2.1.59
   R-3-hydroxypalmitoyl-[acyl-carrier protein] → H2O + Trans-Hexadec-2-enoyl-[acyl-carrier protein]  (cytosol)
   Genes: WP_005489364.1

27. Enoyl-[acyl-carrier-protein] reductase (NADH) (n-C16:0) (EAR160x), EC 1.3.1.9
   H+ + NADH + Trans-Hexadec-2-enoyl-[acyl-carrier protein] → NAD+ + Palmitoyl-ACP (n-C16:0ACP)  (cytosol)
   Genes: WP_005487512.1 or WP_005488826.1

28. 3-oxoacyl-[acyl-carrier-protein] synthase (n-C18:0) (3OAS180), EC 2.3.1.41
   H+ + Malonyl-[acyl-carrier protein] + Palmitoyl-ACP (n-C16:0ACP) → 3-Oxooctadecanoyl-[acyl-carrier protein] + Acyl carrier protein + CO2  (cytosol)
   Genes: WP_005487796.1 or WP_005487798.1

29. 3-oxoacyl-[acyl-carrier-protein] reductase (n-C18:0) (3OAR180), EC 1.1.1.100
   3-Oxooctadecanoyl-[acyl-carrier protein] + H+ + NADPH ⇌ (R)-3-Hydroxyoctadecanoyl-[acyl-carrier protein] + NADP+  (cytosol)
   Genes: WP_005488168.1 or WP_005488825.1

30. 3-hydroxyacyl-[acyl-carrier-protein] dehydratase (n-C18:0) (3HAD180), EC 4.2.1.61
   (R)-3-Hydroxyoctadecanoyl-[acyl-carrier protein] → H2O + Trans-octadec-2-enoyl-[acyl-carrier protein]  (cytosol)
   Genes: WP_005489364.1

31. Enoyl-[acyl-carrier-protein] reductase (NADH) (n-C18:0) (EAR180x), EC 1.3.1.9
   H+ + NADH + Trans-octadec-2-enoyl-[acyl-carrier protein] → NAD+ + Octadecanoyl-ACP (n-C18:0ACP)  (cytosol)
   Genes: WP_005487512.1 or WP_005488826.1

32. Enoyl-[acyl-carrier-protein] reductase (NADPH) (n-C18:0) (EAR180y), EC 1.3.1.10
   H+ + NADPH + Trans-octadec-2-enoyl-[acyl-carrier protein] → NADP+ + Octadecanoyl-ACP (n-C18:0ACP)  (cytosol)
   Genes: WP_005487512.1

33. Acyl-[acyl-carrier-protein] synthetase  (n-C16:1) (AACPS4)
   Acyl carrier protein + ATP + Hexadecenoate (n-C16:1) → AMP + Cis-hexadec-9-enoyl-[acyl-carrier protein] (n-C16:1) + Diphosphate  (cytosol)

34. 3-oxoacyl-[acyl-carrier-protein] synthase (n-C18:1) (3OAS181), EC 2.3.1.179
   H+ + Cis-hexadec-9-enoyl-[acyl-carrier protein] (n-C16:1) + Malonyl-[acyl-carrier protein] → 3-oxo-cis-vacc-11-enoyl-[acyl-carrier protein] + Acyl carrier protein + CO2  (cytosol)
   Genes: WP_005487796.1 or WP_005487798.1

35. 3-oxoacyl-[acyl-carrier-protein] reductase (n-C18:1) (3OAR181), EC 1.1.1.100
   3-oxo-cis-vacc-11-enoyl-[acyl-carrier protein] + H+ + NADPH → (R)-3-hydroxy-cis-vacc-11-enoyl-[acyl-carrier protein] + NADP+  (cytosol)
   Genes: WP_005488168.1 or WP_005488825.1

36. 3-hydroxyacyl-[acyl-carrier-protein] dehydratase (n-C18:1) (3HAD181), EC 4.2.1.61
   (R)-3-hydroxy-cis-vacc-11-enoyl-[acyl-carrier protein] → H2O + Trans-3-cis-11-vacceoyl-[acyl-carrier protein]  (cytosol)
   Genes: WP_005489364.1

37. Enoyl-[acyl-carrier-protein] reductase (NADH) (n-C18:1) (EAR181x), EC 1.3.1.9
   H+ + NADH + Trans-3-cis-11-vacceoyl-[acyl-carrier protein] → NAD+ + Cis-octadec-11-enoyl-[acyl-carrier protein] (n-C18:1)  (cytosol)
   Genes: WP_005487512.1 or WP_005488826.1

38. Enoyl-[acyl-carrier-protein] reductase (NADPH) (n-C18:1) (EAR181y), EC 1.3.1.10
   H+ + NADPH + Trans-3-cis-11-vacceoyl-[acyl-carrier protein] → NADP+ + Cis-octadec-11-enoyl-[acyl-carrier protein] (n-C18:1)  (cytosol)
   Genes: WP_005487512.1

39. Acyl-[acyl-carrier-protein] synthetase  (n-C18:1) (AACPS5)
   Acyl carrier protein + ATP + Octadecenoate (n-C18:1) → AMP + Cis-octadec-11-enoyl-[acyl-carrier protein] (n-C18:1) + Diphosphate  (cytosol)

40. Acyl-[acyl-carrier-protein] synthetase  (n-C18:0) (AACPS6), EC 6.2.1.20
   Acyl carrier protein + ATP + Octadecanoate (n-C18:0) → AMP + Octadecanoyl-ACP (n-C18:0ACP) + Diphosphate  (cytosol)

41. Acyl-[acyl-carrier-protein] synthetase  (n-C12:0) (AACPS7), EC 6.2.1.
   Acyl carrier protein + ATP + Dodecanoate (n-C12:0) → AMP + Dodecanoyl-ACP (n-C12:0ACP) + Diphosphate  (cytosol)

42. Enoyl-[acyl-carrier-protein] reductase (NADPH) (n-C16:0) (EAR160y), EC 1.3.1.10
   H+ + NADPH + Trans-Hexadec-2-enoyl-[acyl-carrier protein] → NADP+ + Palmitoyl-ACP (n-C16:0ACP)  (cytosol)
   Genes: WP_005487512.1

43. Enoyl-[acyl-carrier-protein] reductase (NADPH) (n-C14:0) (EAR140y), EC 2.3.1.86
   H+ + NADPH + Trans-Tetradec-2-enoyl-[acyl-carrier protein] → Myristoyl-ACP (n-C14:0ACP) + NADP+  (cytosol)
   Genes: WP_005487512.1

44. Enoyl-[acyl-carrier-protein] reductase (NADPH) (n-C12:0) (EAR120y), EC 2.3.1.86
   H+ + NADPH + Trans-Dodec-2-enoyl-[acyl-carrier protein] → Dodecanoyl-ACP (n-C12:0ACP) + NADP+  (cytosol)
   Genes: WP_005487512.1

45. Enoyl-[acyl-carrier-protein] reductase (NADPH) (n-C10:0) (EAR100y), EC 2.3.1.86
   H+ + NADPH + Trans-Dec-2-enoyl-[acyl-carrier protein] → Decanoyl-ACP (n-C10:0ACP) + NADP+  (cytosol)
   Genes: WP_005487512.1

46. Trans-2-decenoyl-ACP isomerase (T2DECAI)
   Trans-Dec-2-enoyl-[acyl-carrier protein] ⇌ Cis-dec-3-enoyl-[acyl-carrier protein] (n-C10:1)  (cytosol)
   Genes: WP_005489364.1

47. 3-oxoacyl-[acyl-carrier-protein] synthase (n-C12:1) (3OAS121), EC 2.3.1.41
   Cis-dec-3-enoyl-[acyl-carrier protein] (n-C10:1) + H+ + Malonyl-[acyl-carrier protein] → 3-oxo-cis-dodec-5-enoyl-[acyl-carrier protein] + Acyl carrier protein + CO2  (cytosol)
   Genes: WP_005487796.1 or WP_005487798.1

48. 3-oxoacyl-[acyl-carrier-protein] reductase (n-C12:1) (3OAR121), EC 1.1.1.100
   3-oxo-cis-dodec-5-enoyl-[acyl-carrier protein] + H+ + NADPH → (R)-3-hydroxy-cis-dodec-5-enoyl-[acyl-carrier protein] + NADP+  (cytosol)
   Genes: WP_005488168.1 or WP_005488825.1

49. 3-hydroxyacyl-[acyl-carrier-protein] dehydratase (n-C12:1) (3HAD121), EC 4.2.1.61
   (R)-3-hydroxy-cis-dodec-5-enoyl-[acyl-carrier protein] → H2O + Trans-3-cis-5-dodecenoyl-[acyl-carrier protein]  (cytosol)
   Genes: WP_005489364.1

50. Enoyl-[acyl-carrier-protein] reductase (NADH) (n-C12:1) (EAR121x), EC 1.3.1.9
   H+ + NADH + Trans-3-cis-5-dodecenoyl-[acyl-carrier protein] → Cis-dodec-5-enoyl-[acyl-carrier protein] (n-C12:1) + NAD+  (cytosol)
   Genes: WP_005487512.1 or WP_005488826.1

51. 3-oxoacyl-[acyl-carrier-protein] synthase (n-C14:1) (3OAS141), EC 2.3.1.41
   Cis-dodec-5-enoyl-[acyl-carrier protein] (n-C12:1) + H+ + Malonyl-[acyl-carrier protein] → 3-oxo-cis-myristol-7-eoyl-[acyl-carrier protein] + Acyl carrier protein + CO2  (cytosol)
   Genes: WP_005487796.1 or WP_005487798.1

52. 3-oxoacyl-[acyl-carrier-protein] reductase (n-C14:1) (3OAR141), EC 1.1.1.100
   3-oxo-cis-myristol-7-eoyl-[acyl-carrier protein] + H+ + NADPH → (R)-3-hydroxy-cis-myristol-7-eoyl-[acyl-carrier protein] + NADP+  (cytosol)
   Genes: WP_005488168.1 or WP_005488825.1

53. 3-hydroxyacyl-[acyl-carrier-protein] dehydratase (n-C14:1) (3HAD141), EC 4.2.1.61
   (R)-3-hydroxy-cis-myristol-7-eoyl-[acyl-carrier protein] → H2O + Trans-3-cis-7-myristoleoyl-[acyl-carrier protein]  (cytosol)
   Genes: WP_005489364.1

54. Enoyl-[acyl-carrier-protein] reductase (NADH) (n-C14:1) (EAR141x), EC 1.3.1.9
   H+ + NADH + Trans-3-cis-7-myristoleoyl-[acyl-carrier protein] → NAD+ + Cis-tetradec-7-enoyl-[acyl-carrier protein] (n-C14:1)  (cytosol)
   Genes: WP_005487512.1 or WP_005488826.1

55. 3-oxoacyl-[acyl-carrier-protein] synthase (n-C16:1) (3OAS161), EC 2.3.1.41
   H+ + Malonyl-[acyl-carrier protein] + Cis-tetradec-7-enoyl-[acyl-carrier protein] (n-C14:1) → 3-oxo-cis-palm-9-eoyl-[acyl-carrier protein] + Acyl carrier protein + CO2  (cytosol)
   Genes: WP_005487796.1 or WP_005487798.1

56. 3-oxoacyl-[acyl-carrier-protein] reductase (n-C16:1) (3OAR161), EC 1.1.1.100
   3-oxo-cis-palm-9-eoyl-[acyl-carrier protein] + H+ + NADPH → (R)-3-hydroxy-cis-palm-9-eoyl-[acyl-carrier protein] + NADP+  (cytosol)
   Genes: WP_005488168.1 or WP_005488825.1

57. 3-hydroxyacyl-[acyl-carrier-protein] dehydratase (n-C16:1) (3HAD161), EC 4.2.1.61
   (R)-3-hydroxy-cis-palm-9-eoyl-[acyl-carrier protein] → H2O + Trans-3-cis-9-palmitoleoyl-[acyl-carrier protein]  (cytosol)
   Genes: WP_005489364.1

58. Enoyl-[acyl-carrier-protein] reductase (NADH) (n-C16:1) (EAR161x), EC 1.3.1.9
   H+ + NADH + Trans-3-cis-9-palmitoleoyl-[acyl-carrier protein] → Cis-hexadec-9-enoyl-[acyl-carrier protein] (n-C16:1) + NAD+  (cytosol)
   Genes: WP_005487512.1 or WP_005488826.1

59. Enoyl-[acyl-carrier-protein] reductase (NADPH) (n-C16:1) (EAR161y), EC 1.3.1.10
   H+ + NADPH + Trans-3-cis-9-palmitoleoyl-[acyl-carrier protein] → Cis-hexadec-9-enoyl-[acyl-carrier protein] (n-C16:1) + NADP+  (cytosol)
   Genes: WP_005487512.1

60. Enoyl-[acyl-carrier-protein] reductase (NADPH) (n-C14:1) (EAR141y), EC 1.3.1.10
   H+ + NADPH + Trans-3-cis-7-myristoleoyl-[acyl-carrier protein] → NADP+ + Cis-tetradec-7-enoyl-[acyl-carrier protein] (n-C14:1)  (cytosol)
   Genes: WP_005487512.1

61. Enoyl-[acyl-carrier-protein] reductase (NADPH) (n-C12:1) (EAR121y), EC 1.3.1.10
   H+ + NADPH + Trans-3-cis-5-dodecenoyl-[acyl-carrier protein] → Cis-dodec-5-enoyl-[acyl-carrier protein] (n-C12:1) + NADP+  (cytosol)
   Genes: WP_005487512.1

62. Enoyl-[acyl-carrier-protein] reductase (NADPH) (n-C8:0) (EAR80y), EC 2.3.1.86
   H+ + NADPH + Trans-Oct-2-enoyl-[acyl-carrier protein] → NADP+ + Octanoyl-ACP (n-C8:0ACP)  (cytosol)
   Genes: WP_005487512.1

63. Enoyl-[acyl-carrier-protein] reductase (NADPH) (n-C6:0) (EAR60y), EC 2.3.1.86
   H+ + NADPH + Trans-Hex-2-enoyl-[acyl-carrier protein] → Hexanoyl-ACP (n-C6:0ACP) + NADP+  (cytosol)
   Genes: WP_005487512.1

64. Enoyl-[acyl-carrier-protein] reductase (NADPH) (n-C4:0) (EAR40y), EC 2.3.1.86
   But-2-enoyl-[acyl-carrier protein] + H+ + NADPH → Butyryl-ACP (n-C4:0ACP) + NADP+  (cytosol)
   Genes: WP_005487512.1

65. D-alanine-D-alanine ligase (reversible) (ALAALAr), EC 6.3.2.4
   2 D-Alanine + ATP ⇌ ADP + D-Alanyl-D-alanine + H+ + Phosphate  (cytosol)
   Genes: WP_005488903.1

66. UDP-N-acetylmuramoyl-L-alanyl-D-glutamyl-meso-2,6-diaminopimeloyl-D-alanyl-D-alanine synthetase (UGMDDS), EC 6.3.2.10
   D-Alanyl-D-alanine + ATP + UDP-N-acetylmuramoyl-L-alanyl-D-gamma-glutamyl-meso-2,6-diaminopimelate → ADP + H+ + Phosphate + UDP-N-acetylmuramoyl-L-alanyl-D-glutamyl-meso-2,6-diaminopimeloyl-D-alanyl-D-alanine  (cytosol)
   Genes: WP_005488895.1

67. Phospho-N-acetylmuramoyl-pentapeptide-transferase (meso-2,6-diaminopimelate) (PAPPT3), EC 2.7.8.13
   Undecaprenyl phosphate + UDP-N-acetylmuramoyl-L-alanyl-D-glutamyl-meso-2,6-diaminopimeloyl-D-alanyl-D-alanine → Undecaprenyl-diphospho-N-acetylmuramoyl-L-alanyl-D-glutamyl-meso-2,6-diaminopimeloyl-D-alanyl-D-alanine + UMP  (cytosol)
   Genes: WP_005488894.1

68. UDP-N-acetylglucosamine-N-acetylmuramyl-(pentapeptide)pyrophosphoryl-undecaprenol N-acetylglucosamine transferase (UAGPT3), EC 2.4.1.227
   UDP-N-acetyl-D-glucosamine + Undecaprenyl-diphospho-N-acetylmuramoyl-L-alanyl-D-glutamyl-meso-2,6-diaminopimeloyl-D-alanyl-D-alanine → H+ + Undecaprenyl-diphospho-N-acetylmuramoyl-(N-acetylglucosamine)-L-ala-D-glu-meso-2,6-diaminopimeloyl-D-ala-D-ala + UDP  (cytosol)
   Genes: WP_005488890.1

69. Fatty-acid-CoA thioesterase (octadecanoate) (FACOAE180), EC 3.1.2.2
   H2O + Stearoyl-CoA (n-C18:0CoA) → CoA + H+ + Octadecanoate (n-C18:0)  (cytosol)

70. Fatty-acid-CoA thioesterase (hexanoate) (FACOAE60)
   H2O + Hexanoyl-CoA (n-C6:0CoA) → CoA + H+ + Hexanoate (n-C6:0)  (cytosol)

71. Fatty-acid-CoA ligase (tetradecenoate transport via vectoral Co-A coupling) (FACOAL141t2pp)
   ATP [cytosol] + CoA [cytosol] + H+ [periplasm] + Tetradecenoate (n-C14:1) [periplasm] → AMP [cytosol] + H+ [cytosol] + Diphosphate [cytosol] + Tetradecenoyl-CoA (n-C14:1CoA) [cytosol]

72. Fatty-acid-CoA ligase (hexadecenoate transport via vectoral Co-A coupling) (FACOAL161t2pp)
   ATP [cytosol] + CoA [cytosol] + H+ [periplasm] + Hexadecenoate (n-C16:1) [periplasm] → AMP [cytosol] + H+ [cytosol] + Hexadecenoyl-CoA (n-C16:1CoA) [cytosol] + Diphosphate [cytosol]

73. Fatty-acid-CoA thioesterase (hexadecenoate) (FACOAE161)
   H2O + Hexadecenoyl-CoA (n-C16:1CoA) → CoA + H+ + Hexadecenoate (n-C16:1)  (cytosol)

74. Glucosamine-1-phosphate N-acetyltransferase (G1PACT), EC 2.3.1.157
   Acetyl-CoA + D-Glucosamine 1-phosphate → N-Acetyl-D-glucosamine 1-phosphate + CoA + H+  (cytosol)
   Genes: WP_005489637.1

75. UDP-N-acetylglucosamine diphosphorylase (UAGDP), EC 2.7.7.23
   N-Acetyl-D-glucosamine 1-phosphate + H+ + UTP → Diphosphate + UDP-N-acetyl-D-glucosamine  (cytosol)
   Genes: WP_005489637.1

76. UDP-N-acetylglucosamine 1-carboxyvinyltransferase (UAGCVT), EC 2.5.1.7
   Phosphoenolpyruvate + UDP-N-acetyl-D-glucosamine → Phosphate + UDP-N-acetyl-3-O-(1-carboxyvinyl)-D-glucosamine  (cytosol)
   Genes: WP_005489347.1

77. UDP-N-acetylenolpyruvoylglucosamine reductase (UAPGR), EC 1.3.1.98
   H+ + NADPH + UDP-N-acetyl-3-O-(1-carboxyvinyl)-D-glucosamine → NADP+ + UDP-N-acetylmuramate  (cytosol)
   Genes: WP_005489513.1

78. UDP-N-acetylmuramoyl-L-alanine synthetase (UAMAS), EC 6.3.2.8
   L-Alanine + ATP + UDP-N-acetylmuramate → ADP + H+ + Phosphate + UDP-N-acetylmuramoyl-L-alanine  (cytosol)
   Genes: WP_005488889.1

79. UDP-N-acetylmuramoyl-L-alanyl-D-glutamate synthetase (UAMAGS), EC 6.3.2.9
   ATP + D-Glutamate + UDP-N-acetylmuramoyl-L-alanine → ADP + H+ + Phosphate + UDP-N-acetylmuramoyl-L-alanyl-D-glutamate  (cytosol)
   Genes: WP_005488893.1

80. UDP-N-acetylmuramoyl-L-alanyl-D-glutamyl-meso-2,6-diaminopimelate synthetase (UAAGDS), EC 6.3.2.13
   Meso-2,6-Diaminoheptanedioate + ATP + UDP-N-acetylmuramoyl-L-alanyl-D-glutamate → ADP + H+ + Phosphate + UDP-N-acetylmuramoyl-L-alanyl-D-gamma-glutamyl-meso-2,6-diaminopimelate  (cytosol)
   Genes: WP_005488896.1

81. Alpha-D-glucose cytidylyltransferase (G1PCTYT), EC 2.7.7.33
   CTP + D-Glucose 1-phosphate + H+ ⇌ Diphosphate + CDP-glucose  (cytosol)
   Genes: WP_005490267.1

82. CDP glucose 4 6 dehydratase (CDPGLC46DH), EC 4.2.1.45
   CDP-glucose → H2O + CDP-4-dehydro-6-deoxy-D-glucose  (cytosol)

83. CDP 4 dehydro 6 deoxyglucose reductase (CDP4D6DGLCRx)
   H+ + NADH + CDP-4-dehydro-6-deoxy-D-glucose → H2O + NAD+ + CDP-4-dehydro-3-6-dideoxy-D-glucose  (cytosol)

84. CDP abequose synthase (CDPABEQS)
   H+ + NADH + CDP-4-dehydro-3-6-dideoxy-D-glucose → NAD+ + CDP-abequose  (cytosol)

85. Glucose-1-phosphate thymidylyltransferase (G1PTT), EC 2.7.7.24
   DTTP + D-Glucose 1-phosphate + H+ → DTDPglucose + Diphosphate  (cytosol)
   Genes: WP_005490267.1

86. DTDPglucose 4,6-dehydratase (TDPGDH), EC 4.2.1.46
   DTDPglucose → DTDP-4-dehydro-6-deoxy-D-glucose + H2O  (cytosol)
   Genes: WP_005487420.1 or WP_005490211.1

87. DTDP-4-dehydrorhamnose 3,5-epimerase (TDPDRE), EC 5.1.3.13
   DTDP-4-dehydro-6-deoxy-D-glucose → DTDP-4-dehydro-6-deoxy-L-mannose  (cytosol)
   Genes: WP_005490265.1

88. DTDP-4-dehydrorhamnose reductase (TDPDRR), EC 1.1.1.133
   DTDP-4-dehydro-6-deoxy-L-mannose + H+ + NADPH → DTDP-L-rhamnose + NADP+  (cytosol)

89. UTP-glucose-1-phosphate uridylyltransferase (irreversible) (GALUi), EC 2.7.7.9
   D-Glucose 1-phosphate + H+ + UTP → Diphosphate + UDPglucose  (cytosol)
   Genes: WP_005489386.1 or WP_084815766.1

90. UDPglucose 6-dehydrogenase (UDPGD), EC 1.1.1.22
   H2O + 2 NAD+ + UDPglucose → 3 H+ + 2 NADH + UDP-D-glucuronate  (cytosol)
   Genes: WP_005489248.1

91. Glutamine-fructose-6-phosphate transaminase (GF6PTA), EC 2.6.1.16
   D-Fructose 6-phosphate + L-Glutamine → D-Glucosamine 6-phosphate + L-Glutamate  (cytosol)
   Genes: WP_005487060.1 or WP_005488318.1

92. Phosphoglucosamine mutase (PGAMT), EC 5.4.2.10
   D-Glucosamine 1-phosphate ⇌ D-Glucosamine 6-phosphate  (cytosol)
   Genes: WP_005487058.1

93. Glutamate racemase (GLUR), EC 5.1.1.3
   D-Glutamate ⇌ L-Glutamate  (cytosol)
   Genes: WP_005488770.1 or WP_005489778.1

94. Mannose-1-phosphate guanylyltransferase (GDP) (MAN1PT2), EC 2.7.7.22
   GDP + H+ + D-Mannose 1-phosphate → GDP-D-mannose + Phosphate  (cytosol)
   Genes: WP_005487333.1 or WP_005490257.1

95. Murein D,D-carboxypeptidase (murein5px4p) (periplasm) (MDDCP1ex), EC 3.4.16.4
   H2O + Two disacharide linked murein units, pentapeptide crosslinked tetrapeptide (A2pm->D-ala) (middle of chain) → D-Alanine + Two disacharide linked murein units, tetrapeptide corsslinked tetrapeptide (A2pm->D-ala) (middle of chain)  (extracellular space)
   Genes: WP_005489644.1

96. Murein D,D-carboxypeptidase (murein5px4px4p) (periplasm) (MDDCP2ex), EC 3.4.16.4
   H2O + Three disacharide linked murein units (pentapeptide crosslinked tetrapeptide (A2pm->D-ala) tetrapeptide corsslinked tetrapeptide (A2pm->D-ala)) (middle of chain) → D-Alanine + Three disacharide linked murein units (tetrapeptide crosslinked tetrapeptide (A2pm->D-ala) & tetrapeptide corsslinked tetrapeptide (A2pm->D-ala)) (middle of chain)  (extracellular space)
   Genes: WP_005489644.1

97. Murein D,D-carboxypeptidase (murein5p5p) (periplasm) (MDDCP3ex), EC 3.4.16.4
   H2O + Two linked disacharide pentapeptide murein units (uncrosslinked, middle of chain) → D-Alanine + Two linked disacharide pentapeptide and tetrapeptide murein units (uncrosslinked, middle of chain)  (extracellular space)
   Genes: WP_005489644.1

98. Murein D,D-carboxypeptidase (murein5p4p) (periplasm) (MDDCP4ex), EC 3.4.16.4
   H2O + Two linked disacharide pentapeptide and tetrapeptide murein units (uncrosslinked, middle of chain) → D-Alanine + Two linked disacharide tetrapeptide murein units (uncrosslinked, middle of chain)  (extracellular space)
   Genes: WP_005489644.1

99. Murein D,D-carboxypeptidase (murein5p3p) (periplasm) (MDDCP5ex), EC 3.4.16.4
   H2O + Two linked disacharide pentapeptide and tripeptide murein units (uncrosslinked, middle of chain) → D-Alanine + Two linked disacharide tetrapeptide and tripeptide murein units (uncrosslinked, middle of chain)  (extracellular space)
   Genes: WP_005489644.1

100. O-antigen Acetyl-Transferase (OACT)
   Acetyl-CoA + Undecaprenyl diphosphate galactose-rhamnose-mannose-abequose → CoA + Undecaprenyl diphosphate galactose-rhamnose-mannose-abequose-acetyl  (cytosol)

101. Undecaprenyl-diphosphatase (UDCPDP)
   H2O + Undecaprenyl diphosphate → H+ + Phosphate + Undecaprenyl phosphate  (cytosol)
   Genes: WP_005488543.1

102. Undecaprenyl phosphate 4-amino-4-deoxy L-arabinose synthase (UPLA4NT)
   Undecaprenyl phosphate + Uridine 5''-diphospho-{beta}-4-deoxy-4-amino-L-arabinose → Undecaprenyl phosphate-4-amino-4-deoxy-L-arabinose + UDP  (cytosol)
   Genes: WP_005487449.1 or WP_084815720.1

103. Undecaprenyl-diphosphatase (periplasm) (UDCPDPex)
   H2O + Undecaprenyl diphosphate → H+ + Phosphate + Undecaprenyl phosphate  (extracellular space)
   Genes: WP_005488543.1

Genes: WP_005489364.1, WP_005488168.1, WP_005488825.1, WP_005487796.1, WP_005487798.1, WP_005488903.1, WP_005487512.1, WP_005488826.1, WP_005489637.1, WP_005490267.1, WP_005489386.1, WP_084815766.1, WP_005487060.1, WP_005488318.1, WP_005488770.1, WP_005489778.1, WP_005487333.1, WP_005490257.1, WP_005489644.1, WP_005488894.1, WP_005487058.1, WP_005490265.1, WP_005487420.1, WP_005490211.1, WP_005488896.1, WP_005489347.1, WP_005488890.1, WP_005488893.1, WP_005488889.1, WP_005489513.1, WP_005488543.1, WP_005489248.1, WP_005488895.1, WP_005487449.1, WP_084815720.1